319707.12 (emmamglass/ProbioticsAndWomensHealth): Biotin metabolism
Organism: Mycolicibacterium aubagnense
7 reactions and 9 genes.
The model file names no subsystems; reactions are grouped by the subsystem or pathway that their identifiers have in BiGG, VMH, KEGG or MetaCyc, so a group may be only a fragment of its pathway.
Gene identifiers with a prefix, such as mgo:AFA91_29800, appear to be sequence matches in KEGG and can belong to other species.

1. Biotin:CoA ligase (AMP-forming), EC 6.2.1.11, 6.3.4.10, 6.3.4.11
   BIOT + ATP → PPi + Biotinyl-5-AMP  (cytosol)
   Genes: mgo:AFA91_29800

2. Biotinyl-5'-AMP:apo-[carboxylase] ligase (AMP-forming), EC 6.3.4.10, 6.3.4.11, 6.3.4.15
   Apo-[carboxylase] + Biotinyl-5-AMP ⇌ AMP + 2 H+ + Holo-[carboxylase]  (cytosol)
   Genes: mgo:AFA91_29800

3. 6-Carboxyhexanoyl-Coa:L-Alanine C-Carboxyhexanoyltransferase (Decarboxylating), EC 2.3.1.47
   Pimeloyl-CoA + L-Alanine + H+ ⇌ 8-Amino-7-oxononanoate + CoA + CO2  (cytosol)
   Genes: mgro:FZ046_18745

4. 7,8-diaminonanoate transaminase, EC 2.6.1.62
   S-Adenosyl-L-methionine + 8-Amino-7-oxononanoate ⇌ 7-8-Diaminononanoate + S-Adenosyl-4-methylthio-2-oxobutanoate  (cytosol)
   Genes: myv:G155_14555

5. 7,8-Diaminononanoate:carbon-dioxide cyclo-ligase, EC 6.3.3.3
   ATP + CO2 + 7-8-Diaminononanoate → Dethiobiotin + ADP + Phosphate + 3 H+  (cytosol)
   Genes: sgl:SG1466 or mjl:Mjls_3093

6. S-Adenosyl-L-Methionine:Malonyl-Coa O-Methyltransferase, EC 2.1.1.197
   S-Adenosyl-L-methionine + Malonyl-CoA ⇌ Malonyl-CoA methyl ester + S-Adenosyl-homocysteine  (cytosol)
   Genes: halo:BWR19_07530 or kko:Kkor_2130 or nzo:SAMEA4504057_1149

7. Pimelyl-[Acyl-Carrier Protein] Methyl Ester Hydrolase, EC 3.1.1.85
   O-[S-(6-methoxycarbonylhexanoyl)pantetheine-4'-phosphoryl]-L-serine(1-) residue + H2O ⇌ 7-Hydroxy-7-oxoheptanoyl-[acyl-carrier protein] + Methanol  (cytosol)
   Genes: gsu:GSU2628